Path2Models BMID000000142843: Tryptophan metabolism
Organism: Burkholderia multivorans (strain ATCC 17616 / 249)
25 reactions and 54 genes.
The model assigns no subsystems; reactions are grouped by the KEGG pathway of their KEGG reaction, so a group may be only a fragment of its pathway. Arrows are two-way because the pipeline did not curate directions.

1. (S)-3-Hydroxybutanoyl-CoA hydro-lyase, EC 4.2.1.-, 4.2.1.116, 4.2.1.17, 4.2.1.55
   H2O + crotonoyl-CoA(4-) ⇌ (S)-3-hydroxybutanoyl-CoA(4-)  (intracellular)
   Genes: BMULJ_00383 or BMULJ_02861 or MetaCyc_GIYO_3393_MONOMER

2. (S)-3-Hydroxybutanoyl-CoA:NAD+ oxidoreductase, EC 1.1.1.157, 1.1.1.211, 1.1.1.35
   H(+) + NADH(2-) + acetoacetyl-CoA(4-) ⇌ (S)-3-hydroxybutanoyl-CoA(4-) + NAD(+)  (intracellular)
   Genes: BMULJ_01875 or BMULJ_02682 or BMULJ_02831 or BMULJ_03450 or BMULJ_04380 or BMULJ_04927 or BMULJ_06132

3. 2-oxoadipate dehydrogenase complex, EC 1.2.1.52, 1.2.4.2, 1.8.1.4, 2.3.1.61
   CoA + 2-oxoadipate(2-) + NAD(+) ⇌ NADH(2-) + CO(2) + glutaryl-CoA(5-)  (intracellular)
   Genes: BMULJ_01493

4. Glutaryl-CoA:(acceptor) 2,3-oxidoreductase (decarboxylating), EC 1.3.8.6, 1.3.99.7
   CO(2) + crotonoyl-CoA(4-) + a reduced electron-transfer flavoprotein ⇌ Electron-transferring flavoprotein + glutaryl-CoA(5-)  (intracellular)
   Genes: BMULJ_00668

5. L-tryptophan:oxygen 2-oxidoreductase (decarboxylating), EC 1.13.12.3
   dioxygen + L-tryptophan zwitterion ⇌ CO(2) + H2O + indole-3-acetamide  (intracellular)

6. Indole-3-acetamide amidohydrolase, EC 3.5.1.4
   H2O + indole-3-acetamide ⇌ NH4(+) + indole-3-acetate  (intracellular)
   Genes: BMULJ_03081 or BMULJ_03430 or BMULJ_04501 or MetaCyc_GIYO_3428_MONOMER or MetaCyc_GIYO_4417_MONOMER or MetaCyc_GIYO_4498_MONOMER or MetaCyc_GIYO_3079_MONOMER

7. Indole-3-acetaldehyde:NAD+ oxidoreductase, EC 1.2.1.3
   H2O + indole-3-acetaldehyde + NAD(+) ⇌ 2 H(+) + NADH(2-) + indole-3-acetate  (intracellular)
   Genes: BMULJ_01737 or BMULJ_02384 or BMULJ_03133 or BMULJ_05065 or BMULJ_05408 or BMULJ_05513 or MetaCyc_GIYO_4928_MONOMER or MetaCyc_GIYO_5062_MONOMER or MetaCyc_GIYO_382_MONOMER or MetaCyc_GIYO_1735_MONOMER or MetaCyc_GIYO_2382_MONOMER or MetaCyc_GIYO_3131_MONOMER or MetaCyc_GIYO_5404_MONOMER or MetaCyc_GIYO_5452_MONOMER or MetaCyc_GIYO_5509_MONOMER

8. 3-Indoleacetonitrile aminohydrolase, EC 3.5.5.1
   H(+) + indole-3-acetonitrile + 2 H2O ⇌ H(+) + NH4(+) + indole-3-acetate  (intracellular)
   Genes: BMULJ_00558 or BMULJ_00594 or MetaCyc_GIYO_558_MONOMER or MetaCyc_GIYO_594_MONOMER

9. 5-Hydroxyindoleacetaldehyde:NAD+ oxidoreductase, EC 1.2.1.3
   2 H(+) + NADH(2-) + (5-hydroxyindol-3-yl)acetate ⇌ (5-hydroxyindol-3-yl)acetaldehyde + H2O + NAD(+)  (intracellular)
   Genes: BMULJ_01737 or BMULJ_02384 or BMULJ_03133 or BMULJ_05065 or BMULJ_05408 or BMULJ_05513 or MetaCyc_GIYO_4928_MONOMER or MetaCyc_GIYO_5062_MONOMER or MetaCyc_GIYO_382_MONOMER or MetaCyc_GIYO_1735_MONOMER or MetaCyc_GIYO_2382_MONOMER or MetaCyc_GIYO_3131_MONOMER or MetaCyc_GIYO_5404_MONOMER or MetaCyc_GIYO_5452_MONOMER or MetaCyc_GIYO_5509_MONOMER

10. 5-hydroxyindoleacetaldehyde:oxygen oxidoreductase, EC 1.2.3.1
   H(+) + (5-hydroxyindol-3-yl)acetate + hydrogen peroxide ⇌ (5-hydroxyindol-3-yl)acetaldehyde + H2O + dioxygen  (intracellular)
   Genes: BMULJ_01737 or BMULJ_02384 or BMULJ_03133 or BMULJ_05065 or BMULJ_05408 or BMULJ_05513

11. R02670, EC 1.11.1.21, 1.11.1.6
   2 H(+) + 2 hydrogen peroxide + 2 superoxide + Cinnavalininate ⇌ 2 3-hydroxyanthranilate + 4 dioxygen  (intracellular)
   Genes: BMULJ_00065 or BMULJ_01238 or BMULJ_00578

12. 3-Hydroxy-L-kynurenine hydrolase, EC 3.7.1.3
   H2O + 3-hydroxy-L-kynurenine zwitterion ⇌ H(+) + L-alanine zwitterion + 3-hydroxyanthranilate  (intracellular)
   Genes: BMULJ_02541 or MetaCyc_GIYO_2539_MONOMER

13. 3-Hydroxyanthranilate:oxygen 3,4-oxidoreductase (decyclizing), EC 1.13.11.6
   H(+) + cis,cis-2-amino-3-(3-oxoprop-1-enyl)but-2-enedioate ⇌ 3-hydroxyanthranilate + dioxygen  (intracellular)

14. L-tryptophan:oxygen 2,3-oxidoreductase (decyclizing), EC 1.13.11.11, 1.13.11.52
   dioxygen + L-tryptophan zwitterion ⇌ N-formyl-L-kynurenine zwitterion  (intracellular)
   Genes: BMULJ_02542

15. N-Formyl-L-kynurenine amidohydrolase, EC 3.5.1.9
   H(+) + L-kynurenine zwitterion + formate ⇌ N-formyl-L-kynurenine zwitterion + H2O  (intracellular)
   Genes: BMULJ_02540

16. Formylkynurenine hydrolase, EC 3.7.1.3
   H(+) + N-formylanthranilate + L-alanine zwitterion ⇌ N-formyl-L-kynurenine zwitterion + H2O  (intracellular)
   Genes: BMULJ_02541

17. substrate,reduced-flaboprotein:oxygen oxidoreductase (RH-hydroxylating or -epoxidizing), EC 1.14.14.1
   H2O + an oxidized flavoprotein + 6-hydroxymelatonin ⇌ melatonin + a reduced flavoprotein + dioxygen  (intracellular)
   Genes: MetaCyc_GIYO_4818_MONOMER

18. L-Kynurenine,NADPH:oxygen oxidoreductase (3-hydroxylating), EC 1.14.13.9
   H2O + NADP(+) + 3-hydroxy-L-kynurenine zwitterion ⇌ H(+) + L-kynurenine zwitterion + dioxygen + NADPH  (intracellular)

19. L-Kynurenine hydrolase, EC 3.7.1.3
   H2O + L-kynurenine zwitterion ⇌ H(+) + anthranilate + L-alanine zwitterion  (intracellular)
   Genes: BMULJ_02541 or MetaCyc_GIYO_2539_MONOMER

20. N-Formylanthranilate amidohydrolase, EC 3.5.1.9
   H2O + N-formylanthranilate ⇌ H(+) + anthranilate + formate  (intracellular)
   Genes: BMULJ_02540

21. Aryl-formylamine amidohydrolase, EC 3.5.1.9
   H2O + 5-hydroxy-N-formylkynurenine ⇌ H(+) + 5-hydroxy-L-kynurenine + formate  (intracellular)
   Genes: BMULJ_02540

22. Indole-3-acetamide hydro-lyase, EC 4.2.1.84
   indole-3-acetamide ⇌ indole-3-acetonitrile + H2O  (intracellular)
   Genes: MetaCyc_GIYO_558_MONOMER

23. Acetyl-CoA:acetyl-CoA C-acetyltransferase, EC 2.3.1.16, 2.3.1.9
   CoA + acetoacetyl-CoA(4-) ⇌ 2 acetyl-CoA(4-)  (intracellular)
   Genes: BMULJ_00381 or BMULJ_00771 or BMULJ_01758 or BMULJ_01873 or BMULJ_02717 or BMULJ_06133 or BMULJ_06151

24. R04293
   H2O + quinolinate(2-) ⇌ cis,cis-2-amino-3-(3-oxoprop-1-enyl)but-2-enedioate  (intracellular)

25. indole-3-ethanol:NADP+ oxidoreductase, EC 1.1.1.-, 1.1.1.191, 1.1.1.2
   H(+) + indole-3-acetaldehyde + NADPH ⇌ tryptophol + NADP(+)  (intracellular)
   Genes: MetaCyc_GIYO_130_MONOMER